Fatty acid activation in Novosphingobium rosa NBRC 15208
Subsystem of EMBL GEMs Novosphingobium rosa NBRC 15208, a genome-scale metabolic model of Novosphingobium rosa NBRC 15208. It holds 4 reactions and 5 genes.
The model file names no subsystems; reactions are grouped by the subsystem or pathway that their identifiers have in BiGG, VMH, KEGG or MetaCyc, so a group may be only a fragment of its pathway.

- ATP + CoA + Hexadecanoate (n-C16:0) => AMP + Palmitoyl-CoA (n-C16:0CoA) + Diphosphate in the cytosol. Fatty acid  CoA ligase  hexadecanoate (EC 6.2.1.3), encoded by WP_068080988.1 or WP_068088219.1 or WP_068090192.1 or WP_068090309.1 or WP_084454818.1.
- ATP + CoA + Hexadecenoate (n-C16:1) => AMP + Hexadecenoyl-CoA (n-C16:1CoA) + Diphosphate in the cytosol. Fatty acid  CoA ligase  hexadecenoate, encoded by WP_068090192.1 or WP_068090309.1 or WP_084454818.1.
- ATP + CoA + Octadecenoate (n-C18:1) => AMP + Octadecenoyl-CoA (n-C18:1CoA) + Diphosphate in the cytosol. Fatty acid  CoA ligase  octadecenoate, encoded by WP_068090192.1 or WP_068090309.1 or WP_084454818.1.
- ATP + CoA + Octanoate (n-C8:0) => AMP + Octanoyl-CoA (n-C8:0CoA) + Diphosphate in the cytosol. Fatty-acid--CoA ligase (octanoate) (EC 6.2.1.3), encoded by WP_068080988.1.